Organism: Panicum hallii
Source: MapMan bin assignment (PLAZA 5.0)

Component (2):
Pahal.2G448800, Pahal.9G439500

Component (1):
Pahal.5G197000

MapMan bin: Cytoskeleton organisation > plastid movement > WEB1-PMI2 actin filament reorganisation complex
Identifier: 20.5.7
Parent bin: Cytoskeleton organisation > plastid movement
Child terms with annotated genes: Cytoskeleton organisation > plastid movement > WEB1-PMI2 actin filament reorganisation complex > component WEB1 (2); Cytoskeleton organisation > plastid movement > WEB1-PMI2 actin filament reorganisation complex > component PMI2 (1)
